Citrate cycle (TCA cycle) - Chiloscyllium plagiosum (whitespotted bambooshark)
KEGG pathway cpla00020
Organism: Chiloscyllium plagiosum (whitespotted bambooshark) (Eukaryotes > Animals > other Vertebrates > Cartilaginous fishes)
The steps and any description are KEGG's general ones. This genome's genes are matched to them by orthology.
Class: Metabolism > Carbohydrate metabolism

The citrate cycle (TCA cycle, Krebs cycle) is an important aerobic pathway for the final steps of the oxidation of carbohydrates and fatty acids. The cycle starts with acetyl-CoA, the activated form of acetate, derived from glycolysis and pyruvate oxidation for carbohydrates and from beta oxidation of fatty acids. The two-carbon acetyl group in acetyl-CoA is transferred to the four-carbon compound of oxaloacetate to form the six-carbon compound of citrate. In a series of reactions two carbons in citrate are oxidized to CO2 and the reaction pathway supplies NADH for use in the oxidative phosphorylation and other metabolic processes. The pathway also supplies important precursor metabolites including 2-oxoglutarate. At the end of the cycle the remaining four-carbon part is transformed back to oxaloacetate. According to the genome sequence data, many organisms seem to lack genes for the full cycle, but contain genes for specific segments.

Citrate cycle, first carbon oxidation, oxaloacetate => 2-oxoglutarate (module M00010, complete in this genome):
(1) Oxaloacetate + Acetyl-CoA <=> Citrate. Citrate + CoA <=> Acetyl-CoA + H2O + Oxaloacetate (R00351, EC 2.3.3.1). Catalysed by citrate synthase: cs (122543266).
(2) Citrate <=> Isocitrate. Citrate <=> cis-Aconitate + H2O (R01325, EC 4.2.1.3). Catalysed by aconitate hydratase: aco1 (122562977), aco2 (122542288). Then: Isocitrate <=> cis-Aconitate + H2O (R01900, EC 4.2.1.3). Catalysed by aconitate hydratase: aco1, aco2. Alternatively: Citrate <=> Isocitrate (R01324, EC 4.2.1.3). Catalysed by aconitate hydratase: aco1, aco2.
(3) Isocitrate => 2-Oxoglutarate. Isocitrate + NADP+ <=> Oxalosuccinate + NADPH + H+ (R01899, EC 1.1.1.42). Catalysed by isocitrate dehydrogenase: idh2 (122541068), idh1 (122551326), 122558882. Then: Oxalosuccinate <=> 2-Oxoglutarate + CO2 (R00268, EC 1.1.1.42). Catalysed by isocitrate dehydrogenase: idh2, idh1, 122558882. Alternatively: Isocitrate + NADP+ <=> 2-Oxoglutarate + CO2 + NADPH + H+ (R00267, EC 1.1.1.42). Catalysed by isocitrate dehydrogenase: idh2, idh1, 122558882. Alternatively: Isocitrate + NAD+ <=> 2-Oxoglutarate + CO2 + NADH + H+ (R00709, EC 1.1.1.41). Catalysed by isocitrate dehydrogenase (NAD+): idh3g (122547735), idh3b (122549980), idh3a (122542450).

Pyruvate oxidation, pyruvate => acetyl-CoA (module M00307, complete in this genome):
(1) Pyruvate + Thiamin diphosphate => 2-(alpha-Hydroxyethyl)thiamine diphosphate. Pyruvate + Thiamin diphosphate <=> 2-(alpha-Hydroxyethyl)thiamine diphosphate + CO2 (R00014, EC 1.2.4.1). Catalysed by pyruvate dehydrogenase E1 component subunit alpha: 122555000; pyruvate dehydrogenase E1 component subunit beta: pdhb (122559035).
(2) 2-(alpha-Hydroxyethyl)thiamine diphosphate + Enzyme N6-(lipoyl)lysine <=> [Dihydrolipoyllysine-residue acetyltransferase] S-acetyldihydrolipoyllysine + Thiamin diphosphate (R03270, EC 1.2.4.1). Catalysed by pyruvate dehydrogenase E1 component subunit alpha: 122555000; pyruvate dehydrogenase E1 component subunit beta: pdhb.
(3) [Dihydrolipoyllysine-residue acetyltransferase] S-acetyldihydrolipoyllysine <=> Acetyl-CoA + Enzyme N6-(dihydrolipoyl)lysine. Acetyl-CoA + Enzyme N6-(dihydrolipoyl)lysine <=> CoA + [Dihydrolipoyllysine-residue acetyltransferase] S-acetyldihydrolipoyllysine (R02569, EC 2.3.1.12). Catalysed by pyruvate dehydrogenase E2 component (dihydrolipoyllysine-residue acetyltransferase): dlat (122540657).
Alternative to steps 1-3: Pyruvate => Acetyl-CoA. Pyruvate + CoA + NAD+ <=> Acetyl-CoA + CO2 + NADH + H+ (R00209, EC 1.2.1.104). Catalysed by pyruvate dehydrogenase E1 component subunit alpha: 122555000; pyruvate dehydrogenase E1 component subunit beta: pdhb; dihydrolipoyl dehydrogenase: dld (122563780); pyruvate dehydrogenase E2 component (dihydrolipoyllysine-residue acetyltransferase): dlat.
(4) Enzyme N6-(dihydrolipoyl)lysine <=> Enzyme N6-(lipoyl)lysine. Enzyme N6-(dihydrolipoyl)lysine + NAD+ <=> Enzyme N6-(lipoyl)lysine + NADH + H+ (R07618, EC 1.8.1.4). Catalysed by dihydrolipoyl dehydrogenase: dld.

Citrate cycle (TCA cycle, Krebs cycle) (module M00009, partly present):
(1) Acetyl-CoA + Oxaloacetate <=> Citrate. Reaction R00351 (cs), as in step 1 of module M00010.
(2) Citrate <=> Isocitrate. Reaction R01325 (aco1, aco2), as in step 2 of module M00010. Then: Reaction R01900 (aco1, aco2), as in step 2 of module M00010. Alternatively: Reaction R01324 (aco1, aco2), as in step 2 of module M00010.
(3) Isocitrate => 2-Oxoglutarate. Reaction R01899 (idh2, idh1, 122558882), as in step 3 of module M00010. Then: Reaction R00268 (idh2, idh1, 122558882), as in step 3 of module M00010. Alternatively: Reaction R00267 (idh2, idh1, 122558882), as in step 3 of module M00010. Alternatively: Reaction R00709 (idh3g, idh3b, idh3a), as in step 3 of module M00010.
(4) 2-Oxoglutarate + Enzyme N6-(lipoyl)lysine => [Dihydrolipoyllysine-residue succinyltransferase] S-succinyldihydrolipoyllysine. 2-Oxoglutarate + Thiamin diphosphate <=> 3-Carboxy-1-hydroxypropyl-ThPP + CO2 (R00621, EC 1.2.4.2). Catalysed by 2-oxoglutarate dehydrogenase E1 component: 122547926, ogdhl (122541876). Then: 3-Carboxy-1-hydroxypropyl-ThPP + Enzyme N6-(lipoyl)lysine <=> [Dihydrolipoyllysine-residue succinyltransferase] S-succinyldihydrolipoyllysine + Thiamin diphosphate (R03316, EC 1.2.4.2). Catalysed by 2-oxoglutarate dehydrogenase E1 component: 122547926, ogdhl. Alternatively: 2-Oxoglutarate + Enzyme N6-(lipoyl)lysine <=> [Dihydrolipoyllysine-residue succinyltransferase] S-succinyldihydrolipoyllysine + CO2 (R01700, EC 1.2.4.2). Catalysed by 2-oxoglutarate dehydrogenase E1 component: 122547926, ogdhl.
(5) [Dihydrolipoyllysine-residue succinyltransferase] S-succinyldihydrolipoyllysine <=> Succinyl-CoA + Enzyme N6-(dihydrolipoyl)lysine. Succinyl-CoA + Enzyme N6-(dihydrolipoyl)lysine <=> CoA + [Dihydrolipoyllysine-residue succinyltransferase] S-succinyldihydrolipoyllysine (R02570, EC 2.3.1.61). Catalysed by 2-oxoglutarate dehydrogenase E2 component (dihydrolipoamide succinyltransferase): dlst (122553400).
(6) Enzyme N6-(dihydrolipoyl)lysine <=> Enzyme N6-(lipoyl)lysine. Reaction R07618 (dld), as in step 4 of module M00307.
(7) Succinyl-CoA <=> Succinate. GTP + Succinate + CoA <=> GDP + Orthophosphate + Succinyl-CoA (R00432, EC 6.2.1.4). Catalysed by succinyl-CoA synthetase alpha subunit: suclg1 (122554286); succinyl-CoA synthetase beta subunit: 122554937, 122557126, suclg2 (122559071). Alternatively: ITP + Succinate + CoA <=> IDP + Orthophosphate + Succinyl-CoA (R00727, EC 6.2.1.4). Catalysed by succinyl-CoA synthetase alpha subunit: suclg1; succinyl-CoA synthetase beta subunit: 122554937, 122557126, suclg2.
(8) Succinate <=> Fumarate. Quinone + Succinate <=> Hydroquinone + Fumarate (R02164, EC 1.3.5.1). Catalysed by succinate dehydrogenase (ubiquinone) flavoprotein subunit: sdha (122549321); succinate dehydrogenase (ubiquinone) iron-sulfur subunit: sdhb (122540256).
(9) Fumarate <=> (S)-Malate. (S)-Malate <=> Fumarate + H2O (R01082, EC 4.2.1.2). Catalysed by fumarate hydratase, class II: fh (122552702).
(10) (S)-Malate <=> Oxaloacetate. (S)-Malate + NAD+ <=> Oxaloacetate + NADH + H+ (R00342, EC 1.1.1.37). Catalysed by malate dehydrogenase: 122543869, 122553139; malate dehydrogenase: mdh2 (122564157).

Further reactions:
Acetyl-CoA + Oxaloacetate <=> Citrate. ATP + Citrate + CoA <=> ADP + Orthophosphate + Acetyl-CoA + Oxaloacetate (R00352, EC 2.3.3.8). Catalysed by ATP citrate (pro-S)-lyase: aclya (122539714).
Oxaloacetate => Phosphoenolpyruvate. GTP + Oxaloacetate <=> GDP + Phosphoenolpyruvate + CO2 (R00431, EC 4.1.1.32). Catalysed by phosphoenolpyruvate carboxykinase (GTP): 122540559, 122540774.
Oxaloacetate => Phosphoenolpyruvate. ITP + Oxaloacetate <=> IDP + Phosphoenolpyruvate + CO2 (R00726, EC 4.1.1.32). Catalysed by phosphoenolpyruvate carboxykinase (GTP): 122540559, 122540774.

Compounds on the reference map, across all species:
Pyruvate; Acetyl-CoA; 2-Oxoglutarate; Oxaloacetate; Succinate; Thiamin diphosphate; Phosphoenolpyruvate; Succinyl-CoA; Fumarate; (S)-Malate; Citrate; Isocitrate; cis-Aconitate; 2-(alpha-Hydroxyethyl)thiamine diphosphate; Oxalosuccinate; 3-Carboxy-1-hydroxypropyl-ThPP; Enzyme N6-(lipoyl)lysine; Enzyme N6-(dihydrolipoyl)lysine; [Dihydrolipoyllysine-residue succinyltransferase] S-succinyldihydrolipoyllysine; [Dihydrolipoyllysine-residue acetyltransferase] S-acetyldihydrolipoyllysine

Modules complete in this genome:
Citrate cycle, first carbon oxidation, oxaloacetate => 2-oxoglutarate (M00010)
Pyruvate oxidation, pyruvate => acetyl-CoA (M00307)

Related pathways:
Glycolysis / Gluconeogenesis; Ascorbate and aldarate metabolism; Fatty acid biosynthesis; Fatty acid elongation; Fatty acid degradation; Oxidative phosphorylation; Arginine biosynthesis; Alanine, aspartate and glutamate metabolism; Valine, leucine and isoleucine degradation; Tyrosine metabolism; D-Amino acid metabolism; Glyoxylate and dicarboxylate metabolism
